Two-component system - Bartonella clarridgeiae
KEGG pathway bcd02020
Organism: Bartonella clarridgeiae (Prokaryotes > Bacteria > Alphaproteobacteria > Bartonella)
Genes are placed on KEGG's reference pathway by orthology. The organism may not use every step.
Class: Environmental Information Processing > Signal transduction

## Interactions and regulation (reference wiring, genes placed by orthology)
- Potassium cation is linked to envZ (relation type not given).
- envZ activates ompR by phosphorylation.
- Nitrogen is linked to BARCL_0602 [ntrY] (relation type not given).
- BARCL_0602 [ntrY] activates BARCL_0603 [ntrX] by phosphorylation.
- batS activates batR by phosphorylation.
- divK activates BARCL_0398 [pleC].
- divK indirectly inhibits BARCL_0700 [cckA].
- BARCL_0700 [cckA] activates BARCL_0294 [chpT] by phosphorylation.
- BARCL_0294 [chpT] inhibits BARCL_0849 [cpdR] by phosphorylation.
- BARCL_0294 [chpT] activates ctrA by phosphorylation.

## Genes
- BARCL_0184: periplasmic phosphate binding protein [K02040]
- envZ (BARCL_0329): sensor histidine kinase [K07638; EC 2.7.13.3]
- ompR (BARCL_0330): transcriptional regulator OmpR [K07659]
- htrA (BARCL_0392): serine protease [K04771; EC 3.4.21.107]
- htrA (BARCL_0970): serine protease [K04771; EC 3.4.21.107]
- BARCL_0275: Flagellin [K02406]
- motA (BARCL_0457): Chemotaxis protein motA (Motility protein A) [K02556]
- cox (BARCL_0830): cytochrome c oxidase assembly protein [K02259; EC 1.17.99.9]
- dnaA (BARCL_0131): chromosomal replication initiator protein DnaA [K02313]
- batS (BARCL_0060): two-component sensor kinase BatS [K14980; EC 2.7.13.3]
- batR (BARCL_0061): transcriptional regulator BatR [K14981]
- glnB (BARCL_0653): nitrogen regulatory protein P-II [K04751]
- BARCL_0234: glutamine synthetase-related protein [K01915; EC 6.3.1.2]
- BARCL_0617: glutamine synthetase I (fragment) [K01915; EC 6.3.1.2]
- glnA (BARCL_0652): glutamine synthetase I [K01915; EC 6.3.1.2]
- BARCL_0602: two-component system, sensor histidine kinase [K13598; EC 2.7.13.3]
- BARCL_0603: two-component system, response regulator [K13599]
- BARCL_0398: two-component sensor histidine kinase [K07716; EC 2.7.13.3]
- divK (BARCL_0707): two-component system response regulator [K11443]
- BARCL_0700: sensor histidine kinase [K13587; EC 2.7.13.3]
- BARCL_0294: conserved protein of unknown function [K13588]
- ctrA (BARCL_0295): cell cycle transcriptional regulator CtrA [K13584]
- BARCL_0849: response regulator [K13589]
- gltL (BARCL_0947): glutamate/aspartate transport ATP-binding protein [K10004; EC 7.4.2.1]
- gltK (BARCL_0946): Glutamate/aspartate transport system permease protein gltK [K10002]
- gltJ (BARCL_0945): glutamate/aspartate transport system permease protein GltJ [K10003]
- gltI (BARCL_0944): amino-acid ABC transporter binding protein [K10001]
- BARCL_0178: conserved protein of unknown function [K08738]
- tolC (BARCL_0950): Outer membrane protein [K12340]
